# Protein biosynthesis > ribosome biogenesis > small ribosomal subunit (SSU) > SSU proteome > component RPS13

Organism: Vanilla planifolia
Source: MapMan bin assignment (PLAZA 5.0)

Genes assigned to this bin (2):
- HPP92_008873
- HPP92_012968

Identifier: 17.1.3.1.14
Parent bin: Protein biosynthesis > ribosome biogenesis > small ribosomal subunit (SSU) > SSU proteome
